Organism: Trifolium pratense
Source: MapMan bin assignment (PLAZA 5.0)

Aminotransferase (1):
TPR.G27507

Decarboxylase (2):
TPR.G20080, TPR.G26541

Tyrosine (6):
TPR.G5944 TPR.G5979 TPR.G6384 TPR.G13057 TPR.G22540 TPR.G28173

MapMan bin: Amino acid metabolism > degradation > aromatic amino acid
Identifier: 4.2.8
Parent bin: Amino acid metabolism > degradation
Child terms with annotated genes: Amino acid metabolism > degradation > aromatic amino acid > aromatic-amino-acid aminotransferase (1); Amino acid metabolism > degradation > aromatic amino acid > aromatic amino acid decarboxylase (2); Amino acid metabolism > degradation > aromatic amino acid > tyrosine (6)
